EMBL GEMs Nonomuraea pusilla DSM 43357: Transport, Outer Membrane Porin
Organism: Nonomuraea pusilla DSM 43357
57 reactions and 2 genes.
The model file names no subsystems; reactions are grouped by the subsystem or pathway that their identifiers have in BiGG, VMH, KEGG or MetaCyc, so a group may be only a fragment of its pathway.

1. 23cAMP transport via diffusion (extracellular to periplasm) (23CAMPtex)
   2',3'-Cyclic AMP [extracellular space] ⇌ 2',3'-Cyclic AMP [periplasm]

2. 23cCMP transport via diffusion (extracellular to periplasm) (23CCMPtex)
   2',3'-Cyclic CMP [extracellular space] ⇌ 2',3'-Cyclic CMP [periplasm]

3. 23cGMP transport via diffusion (extracellular to periplasm) (23CGMPtex)
   2',3'-Cyclic GMP [extracellular space] ⇌ 2',3'-Cyclic GMP [periplasm]

4. 23cUMP transport via diffusion (extracellular to periplasm) (23CUMPtex)
   2',3'-Cyclic UMP [extracellular space] ⇌ 2',3'-Cyclic UMP [periplasm]

5. 4-aminobutyrate transport via diffusion (extracellular to periplasm) (ABUTtex)
   4-Aminobutanoate [extracellular space] ⇌ 4-Aminobutanoate [periplasm]

6. N-Acetyl-D-glucosamine transport via diffusion (extracellular to periplasm) (ACGAtex)
   N-Acetyl-D-glucosamine [extracellular space] ⇌ N-Acetyl-D-glucosamine [periplasm]

7. Adenine transport via diffusion (extracellular to periplasm) (ADEtex)
   Adenine [extracellular space] ⇌ Adenine [periplasm]

8. Alpha-ketoglutarate transport via diffusion (extracellular to periplasm) (AKGtex)
   2-Oxoglutarate [extracellular space] ⇌ 2-Oxoglutarate [periplasm]

9. AMP transport via diffusion (extracellular to periplasm) (AMPtex)
   AMP [extracellular space] ⇌ AMP [periplasm]

10. GlcNAc-anhMurNAc transport via diffusion (extracellular to periplasm) (ANHGMtex)
   N-Acetyl-D-glucosamine(anhydrous)N-Acetylmuramic acid [extracellular space] ⇌ N-Acetyl-D-glucosamine(anhydrous)N-Acetylmuramic acid [periplasm]

11. L-arginine transport via diffusion (extracellular to periplasm) (ARGtex)
   L-Arginine [extracellular space] ⇌ L-Arginine [periplasm]

12. Arsenite transport via diffusion (extracellular to periplasm) (ASO3tex)
   Arsenite [extracellular space] ⇌ Arsenite [periplasm]

13. Calcium (Ca+2) transport via diffusion (extracellular to periplasm) (CA2tex), EC 3.6.3.8
   Calcium [extracellular space] ⇌ Calcium [periplasm]

14. Cellobiose transport transport via diffusion extracellular to periplasm (CLBtex)
   Cellobiose [extracellular space] ⇌ Cellobiose [periplasm]
   Genes: WP_082535192.1 or WP_091099431.1

15. Cellobiose transport via permease (CLBtpp)
   Cellobiose [periplasm] → Cellobiose [cytosol]

16. CMP transport via diffusion (extracellular to periplasm) (CMPtex)
   CMP [extracellular space] ⇌ CMP [periplasm]

17. L-carnitine transport via diffusion (extracellular to periplasm) (CRNtex)
   L-Carnitine [extracellular space] ⇌ L-Carnitine [periplasm]

18. DAMP transport via diffusion (extracellular to periplasm) (DAMPtex)
   DAMP [extracellular space] ⇌ DAMP [periplasm]

19. D-arabinose transport via diffusion (extracellular to periplasm) (DARBtex)
   D Arabinose [extracellular space] ⇌ D Arabinose [periplasm]
   Genes: WP_082535192.1 or WP_091099431.1

20. Decanoate transport via diffusion (extracellular to periplasm) (DCAtex)
   Decanoate (n-C10:0) [extracellular space] ⇌ Decanoate (n-C10:0) [periplasm]

21. DCMP transport via diffusion (extracellular to periplasm) (DCMPtex)
   DCMP [extracellular space] ⇌ DCMP [periplasm]

22. DGMP transport via diffusion (extracellular to periplasm) (DGMPtex)
   DGMP [extracellular space] ⇌ DGMP [periplasm]

23. Deoxyguanosine transport via diffusion (extracellular to periplasm) (DGSNtex)
   Deoxyguanosine [extracellular space] ⇌ Deoxyguanosine [periplasm]

24. DTMP transport via diffusion (extracellular to periplasm) (DTMPtex)
   DTMP [extracellular space] ⇌ DTMP [periplasm]

25. Formamide transport via diffusion extracellular to periplasm (FOAMtex)
   Formamide [extracellular space] ⇌ Formamide [periplasm]
   Genes: WP_082535192.1

26. Glycero-3-phosphocholine transport via diffusion (extracellular to periplasm) (G3PCtex)
   Sn-Glycero-3-phosphocholine [extracellular space] ⇌ Sn-Glycero-3-phosphocholine [periplasm]

27. L-galactonate transport via diffusion (extracellular to periplasm) (GALCTNLtex)
   L-Galactonate [extracellular space] ⇌ L-Galactonate [periplasm]

28. Glycerol-2-phosphate transport via diffusion (extracellular to periplasm) (GLYC2Ptex)
   Glycerol 2-phosphate [extracellular space] ⇌ Glycerol 2-phosphate [periplasm]

29. GMP transport via diffusion (extracellular to periplasm) (GMPtex)
   GMP [extracellular space] ⇌ GMP [periplasm]

30. Glutathione transport via diffusion (extracellular to periplasm) (GTHRDtex)
   Reduced glutathione [extracellular space] ⇌ Reduced glutathione [periplasm]

31. H2O transport via diffusion (extracellular to periplasm) (H2Otex)
   H2O [extracellular space] ⇌ H2O [periplasm]
   Genes: none (spontaneous)

32. Mercury (Hg+2) transport via diffusion (extracellular to periplasm) (HG2tex)
   Hg2+ [extracellular space] ⇌ Hg2+ [periplasm]

33. L-histidine transport via diffusion (extracellular to periplasm) (HIStex)
   L-Histidine [extracellular space] ⇌ L-Histidine [periplasm]

34. IMP transport via diffusion (extracellular to periplasm) (IMPtex)
   IMP [extracellular space] ⇌ IMP [periplasm]

35. L-leucine transport via diffusion (extracellular to periplasm) (LEUtex)
   L-Leucine [extracellular space] ⇌ L-Leucine [periplasm]

36. Magnesium (Mg+2) transport via diffusion (extracellular to periplasm) (MG2tex)
   Magnesium [extracellular space] ⇌ Magnesium [periplasm]

37. Methanesulfonate transport via diffusion (extracellular to periplasm) (MSO3tex)
   Methanesulfonate [extracellular space] ⇌ Methanesulfonate [periplasm]

38. Ammonia transport via diffusion (extracellular to periplasm) (NH4tex)
   Ammonium [extracellular space] ⇌ Ammonium [periplasm]
   Genes: none (spontaneous)

39. Nitrate transport via diffusion (extracellular to periplasm) (NO3tex)
   Nitrate [extracellular space] ⇌ Nitrate [periplasm]

40. Oxaloacetate transport via diffusion extracellular to periplasm (OAAtex), EC 5.3.2.2
   Oxaloacetate [extracellular space] ⇌ Oxaloacetate [periplasm]
   Genes: WP_082535192.1

41. Octanoate transport via diffusion (extracellular to periplasm) (OCTAtex)
   Octanoate (n-C8:0) [extracellular space] ⇌ Octanoate (n-C8:0) [periplasm]

42. L-Prolinylglycine transport via diffusion (extracellular to periplasm) (PROGLYtex)
   L-Prolinylglycine [extracellular space] ⇌ L-Prolinylglycine [periplasm]

43. Psicoselysine transporter via diffusion (extracellular) (PSCLYStex)
   Psicoselysine [extracellular space] ⇌ Psicoselysine [periplasm]

44. Putrescine transport via diffusion (extracellular to periplasm) (PTRCtex)
   Putrescine [extracellular space] ⇌ Putrescine [periplasm]

45. Raffinose transport transport via diffusion extracellular to periplasm (RAFFtex)
   Raffinose [extracellular space] ⇌ Raffinose [periplasm]
   Genes: WP_082535192.1 or WP_091099431.1

46. Ribose transport via diffusion (extracellular to periplasm) (RIBtex)
   D-Ribose [extracellular space] ⇌ D-Ribose [periplasm]

47. Salicin transport transport via diffusion extracellular to periplasm (SALCNtex)
   Salicin [extracellular space] ⇌ Salicin [periplasm]
   Genes: WP_082535192.1 or WP_091099431.1

48. L-serine transport via diffusion (extracellular to periplasm) (SERtex)
   L-Serine [extracellular space] ⇌ L-Serine [periplasm]

49. Shikimate transport via diffusion (extracellular to periplasm) (SKMtex)
   Shikimate [extracellular space] ⇌ Shikimate [periplasm]

50. D-tartrate transport via diffusion (extracellular to periplasm) (TARTRDtex)
   D-tartrate [extracellular space] ⇌ D-tartrate [periplasm]

51. Taurine transport via diffusion (extracellular to periplasm) (TAURtex)
   Taurine [extracellular space] ⇌ Taurine [periplasm]

52. UMP transport via diffusion (extracellular to periplasm) (UMPtex)
   UMP [extracellular space] ⇌ UMP [periplasm]

53. Uracil transport via diffusion (extracellular to periplasm) (URAtex)
   Uracil [extracellular space] ⇌ Uracil [periplasm]

54. XMP transport via diffusion (extracellular to periplasm) (XMPtex)
   Xanthosine 5'-phosphate [extracellular space] ⇌ Xanthosine 5'-phosphate [periplasm]

55. Xanthosine transport via diffusion (extracellular to periplasm) (XTSNtex)
   Xanthosine [extracellular space] ⇌ Xanthosine [periplasm]

56. D-xylose transport via diffusion (extracellular to periplasm) (XYLtex)
   D-Xylose [extracellular space] ⇌ D-Xylose [periplasm]

57. L-xylulose transport via diffusion (extracellular to periplasm) (XYLUtex)
   L-Xylulose [extracellular space] ⇌ L-Xylulose [periplasm]

Genes: WP_082535192.1, WP_091099431.1